One subsystem of EMBL GEMs Marinithermus hydrothermalis DSM 14884, a genome-scale metabolic model of Marinithermus hydrothermalis DSM 14884: 3 reactions and 3 genes.
The model file names no subsystems; reactions are grouped by the subsystem or pathway that their identifiers have in BiGG, VMH, KEGG or MetaCyc, so a group may be only a fragment of its pathway.

reaction | equation | compartment | EC | gene rule | PMID
HSDx | L-Homoserine + NAD+ ⇌ L-Aspartate 4-semialdehyde + H+ + NADH | cytosol | 1.1.1.3 | WP_013704276.1 | -
L-allo-Threonine Aldolase | L-Allo-threonine → Acetaldehyde + Glycine | cytosol | 4.1.2.5 | WP_013703287.1 or WP_013705006.1 | -
Threonine aldolase | L-Threonine → Acetaldehyde + Glycine | cytosol | 4.1.2.5 | WP_013703287.1 or WP_013705006.1 | -

Genes: WP_013704276.1, WP_013703287.1, WP_013705006.1

Subsystem: Glycine, serine, alanine, and threonine metabolism